One subsystem of Zebrafish-GEM, a genome-scale metabolic model of Danio rerio, version 2.1.0: 10 reactions and 5 genes.

- 2 H+ + 2 O2- → H2O2 + O2 in the cytosol. superoxide:superoxide oxidoreductase (EC 1.15.1.1), encoded by sod3a or sod3b or sod2 or sod1. PMID 17603022, 6240978, 7876265.
- 2 H2O2 → 2 H2O + O2 in the cytosol. hydrogen-peroxide:hydrogen-peroxide oxidoreductase (EC 1.11.1.6), encoded by cat. PMID 12054464, 1657986.
- 2 H2O2 → 2 H2O + O2 in the mitochondria. hydrogen-peroxide:hydrogen-peroxide oxidoreductase (EC 1.11.1.6), encoded by cat. PMID 12054464, 1657986.
- bilirubin + bilirubin-bisglucuronoside → 2 bilirubin-monoglucuronoside in the endoplasmic reticulum. bilirubin-glucuronoside:bilirubin-glucuronoside D-glucuronosyltransferase, no gene assigned.
- hydroxide ⇌ hydroxyl radical in the cytosol. hydroxide to hydroxyl radical conversion, no gene assigned.
- 2 H+ + 2 O2- → H2O2 + O2 in the extracellular. superoxide:superoxide oxidoreductase (EC 1.15.1.1), encoded by sod3a or sod3b.
- 2 H+ + 2 O2- → H2O2 + O2 in the mitochondria. superoxide:superoxide oxidoreductase (EC 1.15.1.1), encoded by sod2.
- 2 H+ + 2 O2- → H2O2 + O2 in the nucleus. superoxide:superoxide oxidoreductase (EC 1.15.1.1), encoded by sod1.
- 2 H+ + 2 O2- → H2O2 + O2 in the peroxisome. superoxide:superoxide oxidoreductase (EC 1.15.1.1), encoded by sod1.
- 2 H2O2 → 2 H2O + O2 in the endoplasmic reticulum. Catalase, no gene assigned.

Genes: sod3a, sod3b, sod2, sod1, cat

Subsystem: ROS detoxification